MapMan bin: RNA biosynthesis > RNA polymerase II-dependent transcription > transcription co-activation > MEDIATOR complex > tail module > component MED16
Species: Durio zibethinus
Database: MapMan bin assignment (PLAZA 5.0)
Identifier: 15.3.4.4.3.6
Parent bin: RNA biosynthesis > RNA polymerase II-dependent transcription > transcription co-activation > MEDIATOR complex > tail module

Genes assigned to this bin (1):
- Duzib192G0623
